Fatty acid biosynthesis in Paucilactobacillus nenjiangensis

Class: Lipid metabolism. Proteins placed by automatic annotation (unreviewed entries).

Member: beta-ketoacyl-[acyl-carrier-protein] synthase III (EC 2.3.1.180). Genes: fabH (F0161_09430, A0A5P1X3D5), fabH (F0161_11125, A0A5P1X3G4)
  malonyl-[ACP] + acetyl-CoA + H(+) = 3-oxobutanoyl-[ACP] + CO2 + CoA [RHEA:12080]
Member: beta-ketoacyl-[acyl-carrier-protein] synthase I (EC 2.3.1.41); beta-ketoacyl-[acyl-carrier-protein] synthase II (EC 2.3.1.179). Genes: fabF (F0161_11145, A0A5P1X6F2)
  a fatty acyl-[ACP] + malonyl-[ACP] + H(+) = a 3-oxoacyl-[ACP] + holo-[ACP] + CO2 [RHEA:22836]
  (9Z)-hexadecenoyl-[ACP] + malonyl-[ACP] + H(+) = 3-oxo-(11Z)-octadecenoyl-[ACP] + holo-[ACP] + CO2 [RHEA:55040]
Other members. Genes: F0161_04485 (A0A5P1X051), F0161_11150 (A0A5P1X4Y0), acpP (F0161_05545, A0A5P1X503), acpP (F0161_11130, A0A5P1X7I7)
